# Galactose metabolism - Arvicanthis niloticus (African grass rat)
KEGG pathway anu00052
Organism: Arvicanthis niloticus (African grass rat) (Eukaryotes > Animals > Mammals > Rodents)
Projected from a reference pathway through KEGG orthologs, so not all of it need apply to this organism.
Class: Metabolism > Carbohydrate metabolism

[Galactose degradation, Leloir pathway, galactose => alpha-D-glucose-1P (module M00632, complete in this genome)]
Step 1: D-Galactose <=> alpha-D-Galactose (R10619, EC 5.1.3.3). Catalysed by aldose 1-epimerase: Galm (117717226), 117721729.
Step 2: alpha-D-Galactose => alpha-D-Galactose 1-phosphate. ATP + alpha-D-Galactose <=> ADP + alpha-D-Galactose 1-phosphate (R01092, EC 2.7.1.6). Catalysed by galactokinase: Galk1 (117709989).
Step 3: alpha-D-Galactose 1-phosphate + UDP-glucose <=> UDP-alpha-D-galactose + D-Glucose 1-phosphate. UDP-glucose + alpha-D-Galactose 1-phosphate <=> D-Glucose 1-phosphate + UDP-alpha-D-galactose (R00955, EC 2.7.7.12). Catalysed by UDPglucose--hexose-1-phosphate uridylyltransferase: Galt (117708313).
Step 4: UDP-alpha-D-galactose <=> UDP-glucose. UDP-glucose <=> UDP-alpha-D-galactose (R00291, EC 5.1.3.2). Catalysed by UDP-glucose 4-epimerase: Gale (117708601).

[Further reactions]
  D-Galactose <=> Galactitol. D-Galactose + NADH + H+ <=> Galactitol + NAD+ (R01093, EC 1.1.1.21). Catalysed by aldehyde reductase: 117720583, 117720604, Akr1b1 (117720671), 117721061.
  D-Tagatose 6-phosphate <=> D-Tagatose 1,6-bisphosphate. D-Tagatose 6-phosphate + ATP <=> D-Tagatose 1,6-bisphosphate + ADP (R03236, EC 2.7.1.11). Catalysed by 6-phosphofructokinase 1: Pfkp (117713608), Pfkm (117719354), Pfkl (117724408).
  D-Tagatose 6-phosphate <=> D-Tagatose 1,6-bisphosphate. CTP + D-Tagatose 6-phosphate <=> CDP + D-Tagatose 1,6-bisphosphate (R03237, EC 2.7.1.11). Catalysed by 6-phosphofructokinase 1: Pfkp, Pfkm, Pfkl.
  D-Tagatose 6-phosphate <=> D-Tagatose 1,6-bisphosphate. UTP + D-Tagatose 6-phosphate <=> UDP + D-Tagatose 1,6-bisphosphate (R03238, EC 2.7.1.11). Catalysed by 6-phosphofructokinase 1: Pfkp, Pfkm, Pfkl.
  D-Tagatose 6-phosphate <=> D-Tagatose 1,6-bisphosphate. ITP + D-Tagatose 6-phosphate <=> IDP + D-Tagatose 1,6-bisphosphate (R03239, EC 2.7.1.11). Catalysed by 6-phosphofructokinase 1: Pfkp, Pfkm, Pfkl.
  D-Galactose <=> Galactitol. D-Galactose + NADPH + H+ <=> Galactitol + NADP+ (R01095, EC 1.1.1.21). Catalysed by aldehyde reductase: 117720583, 117720604, Akr1b1, 117721061.
  UDP-alpha-D-galactose => Lactose. UDP-alpha-D-galactose + D-Glucose <=> UDP + Lactose (R00503, EC 2.4.1.22). Catalysed by alpha-lactalbumin: Lalba (117719330); beta-1,4-galactosyltransferase 1: B4galt1 (117708230); beta-1,4-galactosyltransferase 2: B4galt2 (117709450).
  Lactose => alpha-D-Glucose + D-Galactose. Lactose + H2O <=> alpha-D-Glucose + D-Galactose (R01678, EC 3.2.1.108, 3.2.1.23). Catalysed by lactase-phlorizin hydrolase: Lct (117716486); beta-galactosidase: Glb1 (117693426).
  alpha-D-Glucose <=> alpha-D-Glucose 6-phosphate. ATP + alpha-D-Glucose <=> ADP + alpha-D-Glucose 6-phosphate (R01786, EC 2.7.1.1, 2.7.1.2). Catalysed by hexokinase: Hk3 (117713920), Hk2 (117715071), Hkdc1 (117724458), Hk1 (117724695); glucokinase: Gck (117712800).
  alpha-D-Glucose 6-phosphate <=> alpha-D-Glucose. alpha-D-Glucose 6-phosphate + H2O <=> alpha-D-Glucose + Orthophosphate (R01788, EC 3.1.3.9). Catalysed by glucose-6-phosphatase: G6pc2 (117704199), G6pc3 (117709844), G6pc1 (117711869).
  alpha-D-Galactosyl-(1->3)-1D-myo-inositol <=> D-Galactose + myo-Inositol. alpha-D-Galactosyl-(1->3)-1D-myo-inositol + H2O <=> myo-Inositol + D-Galactose (R01194, EC 3.2.1.22). Catalysed by alpha-galactosidase: Gla (117694704).
  Raffinose => Sucrose. Raffinose + H2O <=> D-Galactose + Sucrose (R01103, EC 3.2.1.22). Catalysed by alpha-galactosidase: Gla.
  Sucrose => D-Glucose + D-Fructose. Sucrose + H2O <=> D-Fructose + D-Glucose (R00801, EC 3.2.1.10, 3.2.1.20, 3.2.1.48). Catalysed by sucrase-isomaltase: Si (117707170); maltase-glucoamylase: Mgam (117720542), Mgam2 (117721005); lysosomal alpha-glucosidase: Gaa (117710607); neutral alpha-glucosidase C: Ganc (117702856).
  Melibiose => D-Galactose + D-Glucose. Melibiose + H2O <=> D-Galactose + D-Glucose (R01101, EC 3.2.1.22). Catalysed by alpha-galactosidase: Gla.
  Stachyose => D-Galactose + Raffinose. Stachyose + H2O <=> Raffinose + D-Galactose (R03634, EC 3.2.1.22). Catalysed by alpha-galactosidase: Gla.
  D-Gal alpha 1->6D-Gal alpha 1->6D-Glucose => Melibiose + D-Galactose. D-Gal alpha 1->6D-Gal alpha 1->6D-Glucose + H2O <=> D-Galactose + Melibiose (R05549, EC 3.2.1.22). Catalysed by alpha-galactosidase: Gla.
  D-Glucose 1-phosphate <=> UDP-glucose. UTP + D-Glucose 1-phosphate <=> Diphosphate + UDP-glucose (R00289, EC 2.7.7.9). Catalysed by UTP--glucose-1-phosphate uridylyltransferase: Ugp2 (117712982).
  D-Glucose 1-phosphate <=> alpha-D-Glucose 6-phosphate (R00959, EC 5.4.2.2). Catalysed by phosphoglucomutase: Pgm1 (117708805); phosphoglucomutase / phosphopentomutase: Pgm2 (117713066).
  3-beta-D-Galactosyl-sn-glycerol <=> Glycerol + D-Galactose. 3-beta-D-Galactosyl-sn-glycerol + H2O <=> D-Galactose + Glycerol (R01104, EC 3.2.1.22). Catalysed by alpha-galactosidase: Gla.
  Epimelibiose <=> D-Mannose + D-Galactose. Epimelibiose + H2O <=> D-Mannose + D-Galactose (R01329, EC 3.2.1.22). Catalysed by alpha-galactosidase: Gla.
  Melibiitol <=> D-Sorbitol + D-Galactose. Melibiitol + H2O <=> D-Sorbitol + D-Galactose (R02926, EC 3.2.1.22). Catalysed by alpha-galactosidase: Gla.

[Modules complete in this genome]
  Galactose degradation, Leloir pathway, galactose => alpha-D-glucose-1P (M00632)
  UDP-Gal biosynthesis, Gal => UDP-Gal (M00554)
